Nitrate reduction (assimilation) in Pseudomonas leptonychotis

Class: Nitrogen metabolism. Proteins placed by automatic annotation (unreviewed entries).

Other members. Genes: D8779_07700 (A0A4T2A1R4)
